Tricarboxylic acid cycle in Stenotrophomonas pictorum JCM 9942

Class: Carbohydrate metabolism. Proteins placed by automatic annotation (unreviewed entries).

Sub-pathway: isocitrate from oxaloacetate
Step 1 of 2: citrate synthase (unknown stereospecificity) (EC 2.3.3.16); citrate (Si)-synthase (EC 2.3.3.1). Genes: gltA (ARC78_04030, A0A0R0AIT3)
  oxaloacetate + acetyl-CoA + H2O = citrate + CoA + H(+) [RHEA:16845]
Step 1 of 2: citrate synthase (unknown stereospecificity) (EC 2.3.3.16); citrate (Si)-synthase (EC 2.3.3.1); 2-methylcitrate synthase (EC 2.3.3.5). Genes: ARC78_09125 (A0A0R0AC21)
  oxaloacetate + acetyl-CoA + H2O = citrate + CoA + H(+) [RHEA:16845]
  propanoyl-CoA + oxaloacetate + H2O = (2S,3S)-2-methylcitrate + CoA + H(+) [RHEA:23780]
Step 2 of 2: aconitate hydratase (EC 4.2.1.3). Genes: acnA (ARC78_01465, A0A0R0A2Q8)
  citrate = D-threo-isocitrate [RHEA:10336]
Step 2 of 2: aconitate hydratase (EC 4.2.1.3); 2-methylisocitrate dehydratase (EC 4.2.1.99). Genes: ARC78_01480 (A0A0R0AEQ8)
  citrate = D-threo-isocitrate [RHEA:10336]
  (2S,3R)-3-hydroxybutane-1,2,3-tricarboxylate = 2-methyl-cis-aconitate + H2O [RHEA:17941]

Sub-pathway: succinate from succinyl-CoA (ligase route)
Step 1 of 1: succinate--CoA ligase (ADP-forming) (EC 6.2.1.5); succinate--CoA ligase (GDP-forming) (EC 6.2.1.4). Genes: sucC (ARC78_07360, A0A0R0AGN1), sucD (ARC78_07355, A0A0R0ASA1)
  succinate + ATP + CoA = succinyl-CoA + ADP + phosphate [RHEA:17661]
  GTP + succinate + CoA = succinyl-CoA + GDP + phosphate [RHEA:22120]

Sub-pathway: fumarate from succinate (eukaryal route)
Step 1 of 1: succinate dehydrogenase (EC 1.3.5.1). Genes: ARC78_08665 (A0A0R0ACY9)
  a quinone + succinate = fumarate + a quinol [RHEA:40523]

Sub-pathway: (S)-malate from fumarate
Step 1 of 1: fumarate hydratase (EC 4.2.1.2). Genes: aspA (ARC78_06640, A0A0R0AQ04)
  (S)-malate = fumarate + H2O [RHEA:12460]

Not placed at a step:
Other members. Genes: ARC78_08660 (A0A0R0ADF9), ARC78_09140 (A0A0R0ALQ2)
